Amino acid metabolism > biosynthesis > glutamate family > histidine > ribose-phosphate diphosphokinase
Allium sativum, MapMan bin assignment (PLAZA 5.0)

Identifier: 4.1.1.2.1
Parent bin: Amino acid metabolism > biosynthesis > glutamate family > histidine

Genes assigned to this bin (3):
- Asa3G04737
- Asa8G05406
- Asa7G07239
